Iron-sulfur cluster biosynthesis in Pseudomonas abietaniphila

Class: Cofactor biosynthesis. Proteins placed by automatic annotation (unreviewed entries).

Member: cysteine desulfurase (EC 2.8.1.7). Genes: iscS (SAMN05216605_105344, A0A1G8B8S9)
  (sulfur carrier)-H + L-cysteine = (sulfur carrier)-SH + L-alanine [RHEA:43892]
